microRNA family: miR-182 (seed UUGGCAA)
Species: Bos taurus
Database: TargetScanHuman 8.0
Description: Members: bta-miR-182 UUUGGCAAUGGUAGAACUCACACU
Method: default predictions from seed matches in 3' UTRs; a lower score predicts stronger repression; sites lie in this species' sequence aligned to the human 3' UTR, and genes are matched by the human symbol

Cumulative weighted context++ score -0.4 or lower (138):
- ABCD2 (ATP binding cassette subfamily D member 2)
- ABHD17B (abhydrolase domain containing 17B, depalmitoylase)
- ABHD2 (abhydrolase domain containing 2, acylglycerol lipase)
- AC012215.1
- ADCY6 (adenylate cyclase 6)
- ARCN1 (archain 1)
- ARHGAP29 (Rho GTPase activating protein 29)
- ARHGEF12 (Rho guanine nucleotide exchange factor 12)
- ARHGEF3 (Rho guanine nucleotide exchange factor 3)
- AS3MT (arsenite methyltransferase)
- ATF7IP (activating transcription factor 7 interacting protein)
- ATOH8 (atonal bHLH transcription factor 8)
- AVPI1 (arginine vasopressin induced 1)
- BCL10 (BCL10 immune signaling adaptor)
- BCL2L12 (BCL2 like 12)
- BMPR1B (bone morphogenetic protein receptor type 1B)
- BNIP3 (BCL2 interacting protein 3)
- BOD1L2
- CACNB4 (calcium voltage-gated channel auxiliary subunit beta 4)
- CAMK2N1 (calcium/calmodulin dependent protein kinase II inhibitor 1)
- CAPN5 (calpain 5)
- CBFA2T3 (CBFA2/RUNX1 partner transcriptional co-repressor 3)
- CD164 (CD164 molecule)
- CDO1 (cysteine dioxygenase type 1)
- CEP83 (centrosomal protein 83)
- CFL1 (cofilin 1)
- CHMP1A (charged multivesicular body protein 1A)
- CHMP2B (charged multivesicular body protein 2B)
- CLPTM1L (CLPTM1 like)
- CLVS1 (clavesin 1)
- COPS5 (COP9 signalosome subunit 5)
- CORO1C (coronin 1C)
- CTTN (cortactin)
- CUL5 (cullin 5)
- DCUN1D1 (defective in cullin neddylation 1 domain containing 1)
- DCX (doublecortin)
- DDAH1 (dimethylarginine dimethylaminohydrolase 1)
- DENR (density regulated re-initiation and release factor)
- DIO2 (iodothyronine deiodinase 2)
- DOHH (deoxyhypusine hydroxylase)
- EBF3 (EBF transcription factor 3)
- ELMO1 (engulfment and cell motility 1)
- EOMES (eomesodermin)
- EVI5 (ecotropic viral integration site 5)
- FAM73A
- FAM78A (family with sequence similarity 78 member A)
- FBXO27
- FBXW7 (F-box and WD repeat domain containing 7)
- FGF9 (fibroblast growth factor 9)
- FLOT1 (flotillin 1)
- FOXF2 (forkhead box F2)
- FRS2 (fibroblast growth factor receptor substrate 2)
- FUT9 (fucosyltransferase 9)
- GJA3 (gap junction protein alpha 3)
- GLB1L (galactosidase beta 1 like)
- GNAQ (G protein subunit alpha q)
- GPR155 (G protein-coupled receptor 155)
- GRM5 (glutamate metabotropic receptor 5)
- HAS2 (hyaluronan synthase 2)
- HBEGF (heparin binding EGF like growth factor)
- IGF1R (insulin like growth factor 1 receptor)
- INSIG2 (insulin induced gene 2)
- JMJD1C (jumonji domain containing 1C)
- KCNJ6 (potassium inwardly rectifying channel subfamily J member 6)
- KIAA0408 (KIAA0408)
- KTN1 (kinectin 1)
- LHX1 (LIM homeobox 1)
- LPP (LIM domain containing preferred translocation partner in lipoma)
- LRRC7 (leucine rich repeat containing 7)
- MAP1LC3B (microtubule associated protein 1 light chain 3 beta)
- MBLAC2 (metallo-beta-lactamase domain containing 2)
- MDM4 (MDM4 regulator of p53)
- MED1 (mediator complex subunit 1)
- MITF (melanocyte inducing transcription factor)
- MRTFB (myocardin related transcription factor B)
- MYO1C (myosin IC)
- MYRIP (myosin VIIA and Rab interacting protein)
- NMT2 (N-myristoyltransferase 2)
- NPTX1 (neuronal pentraxin 1)
- NUP62CL (nucleoporin 62 C-terminal like)
- NUS1 (NUS1 dehydrodolichyl diphosphate synthase subunit)
- OSBPL10 (oxysterol binding protein like 10)
- OSBPL2 (oxysterol binding protein like 2)
- PAIP2 (poly(A) binding protein interacting protein 2)
- PAN2 (poly(A) specific ribonuclease subunit PAN2)
- PCDH8 (protocadherin 8)
- PDIA4 (protein disulfide isomerase family A member 4)
- PPIL1 (peptidylprolyl isomerase like 1)
- PPP1R13B (protein phosphatase 1 regulatory subunit 13B)
- PPP4R2 (protein phosphatase 4 regulatory subunit 2)
- PRELID3B (PRELI domain containing 3B)
- PRRG3 (proline rich and Gla domain 3)
- PTGR3 (prostaglandin reductase 3)
- PTPRN2 (protein tyrosine phosphatase receptor type N2)
- RAB6B (RAB6B, member RAS oncogene family)
- RAC1 (Rac family small GTPase 1)
- RAPGEF5 (Rap guanine nucleotide exchange factor 5)
- RARG (retinoic acid receptor gamma)
- RASA1 (RAS p21 protein activator 1)
- RASA2 (RAS p21 protein activator 2)
- RCOR1 (REST corepressor 1)
- RECK (reversion inducing cysteine rich protein with kazal motifs)
- RGS17 (regulator of G protein signaling 17)
- SETD7 (SET domain containing 7, histone lysine methyltransferase)
- SGOL1
- SHC4 (SHC adaptor protein 4)
- SLC16A9 (solute carrier family 16 member 9)
- SLC1A1 (solute carrier family 1 member 1)
- SLC25A51 (solute carrier family 25 member 51)
- SLC39A1 (solute carrier family 39 member 1)
- SLCO3A1 (solute carrier organic anion transporter family member 3A1)
- SNX30 (sorting nexin family member 30)
- SP3 (Sp3 transcription factor)
- SPAST (spastin)
- SPIN3 (spindlin family member 3)
- SPTSSB (serine palmitoyltransferase small subunit B)
- ST6GALNAC3 (ST6 N-acetylgalactosaminide alpha-2,6-sialyltransferase 3)
- TAF15 (TATA-box binding protein associated factor 15)
- TECTB (tectorin beta)
- TGFBI (transforming growth factor beta induced)
- TMEM145 (transmembrane protein 145)
- TMEM50B (transmembrane protein 50B)
- TMOD2 (tropomodulin 2)
- TNFAIP8 (TNF alpha induced protein 8)
- TRIM52 (tripartite motif containing 52)
- TSNAX (translin associated factor X)
- TSPAN9 (tetraspanin 9)
- USP13 (ubiquitin specific peptidase 13)
- VAT1L (vesicle amine transport 1 like)
- WFDC9 (WAP four-disulfide core domain 9)
- WIPI2 (WD repeat domain, phosphoinositide interacting 2)
- WNT16 (Wnt family member 16)
- XPR1 (xenotropic and polytropic retrovirus receptor 1)
- YWHAG (tyrosine 3-monooxygenase/tryptophan 5-monooxygenase activation protein gamma)
- ZFAND4 (zinc finger AN1-type containing 4)
- ZFP36L1 (ZFP36 ring finger protein like 1)
- ZNF280B (zinc finger protein 280B)
- ZNF697 (zinc finger protein 697)

Score from -0.4 to -0.2 (462):
TNS3, NKX2-2, BNC2, SMAD1, CYYR1, CNNM3, SIRAL2, TMEM218, FAM53C, PRR11, RMND5A, CCSER1, TMEM198, ADGRB3, CADM2, LASP1, EPHX3, NTN4, EIF5A2, HECW2, SEPTIN7, C9orf72, YAF2, GDNF, CHIC1,
C7orf60, FEM1C, ANKRD28, PHYHIPL, SLC33A1, PTGER3, NABP1, RAB9B, PIP5K1B, DOCK9, MARCKS, GXYLT1, BCAT2, MTCL3, TP53INP2, BICD2, SH3BP5, ELL2, SYPL1, CLOCK, CD47, CCN4, SHOC2, ADAMTS18, CDC42BPA,
EIF1AX, BAG4, IGDCC3, CLIC5, COBLL1, OSTF1, TMEM106A, INSM2, ZNF572, CALCR, GAB4, CCDC92, ARFGEF3, STAG1, CELF2, KIAA1217, MAP3K3, RAD23B, PHF21A, EIF4EBP2, COG3, NR4A3, LGI1, COBL, APLN,
SYNE2, EIF3J, ATP1B3, MAP2K1, ANK3, EEA1, ZC3H10, KIAA1210, ESYT1, CROT, RAB2A, ORC5, ABHD5, DRGX, NUMB, C2CD2, SLITRK4, REV1, HES1, BRPF3, CCND2, FLJ00388, BHLHE22, GPR137B, TRPC4AP,
UCK2, KPNA5, CNTN1, TNRC6A, SLC39A9, TMEM86A, BACH2, ZFC3H1, RNF130, GPR6, FAM91A1, GCNT4, MAGEL2, PPP4R1L, DR1, WDR82, SH3BGRL, CYB561D1, KLF15, EIF5, ZIC3, FOXRED2, SOX2, LMTK1, RAPGEF4,
PCMTD1, BCL2, AHCYL1, ZHX1, PRKACB, TAT, NRSN1, CYRIB, CTDSP1, C28H1orf198, ONECUT2, RHPN2, RHOBTB1, FBXW11, PTP4A1, RBM5, RCC2, ZCCHC14, TBR1, KCNN3, SV2C, C2CD5, FOXQ1, SYNCRIP, BOD1L1,
VAT1, FMR1, KAT7, TOX3, ADGRL2, ANKRD44, IBTK, NUDCD2, HSPA13, KIF2A, NAMPT, CAMSAP2, TRIQK, CA10, PLEKHA7, ARMC1, ZFP30, HOOK3, PHF21B, PC, KLHL7, DCUN1D3, ALDH1B1, NEXMIF, CCNJ,
CBX2, FZD3, C20orf194, ARID2, PPP1R13L, TAF4, CHAMP1, CTDSP2, USP6, PIK3R1, PRKAR1A, LRCH2, AMPH, C5orf47, PPP1R2, PPP3R1, RAD51, TEX2, FAM222B, CRKL, DSCAM, KLHL2, UNC5D, SATB2, SCML4,
TMEM115, EPAS1, FAM216A, MYCBP2, FAM13A, VAMP3, EFNB2, TCF7L2, PFN1, GRB2, MAK, CEP128, RETREG1, CD2AP, USP5, PAFAH1B1, PRKAA2, FGF14, TAF4B, GNE, GAD2, INPP5A, AK4, LHX3, EDNRB,
CXADR, USP6NL, PDGFRA, ZFAND5, FAM8A1, PPP3R2, NRCAM, CEP170B, DOCK4, CDH20, TMEM150C, BDNF, ONECUT3, FOXK2, JAZF1, RND3, CYP20A1, KCNH5, FST, LPPR4, ZNRF1, NUAK1, PVRL3, DDTL, PRKD1,
MEF2C, PKN2, PGAP4, PPM1L, KCMF1, FNDC3B, ARF4, ANKRD27, MAF, RWDD2A, SLC30A1, TAPT1, DAZAP2, MARCHF3, USP44, MOB1B, TNPO1, ROBO1, MTCH2, XKR4, SYT5, SCRT1, RALB, PIK3AP1, PRKCE,
CELF1, SLC1A2, CAMKK2, SH3KBP1, RNF222, PDZD8, SEPTIN9, TMEM245, MEIS2, RHOQ, KIAA0513, PCNX1, KDELR2, CYB561, WDR47, CERS2, LSM14A, RP11-181C3.1, SP8, DOK4, INSL5, ACAA2, FAM43A, TMEM170B, CSRNP3,
TNFSF11, S1PR2, CDC42BPG, CREB3L2, SAMD12, SGMS1, MCFD2, KCTD2, DGKH, CERS6, C16orf70, SESN2, LIN28A, REEP1, GPRIN3, ISL1, PPP3CA, CREB1, RALGPS1, CHMP7, SELENOI, PRRX1, CBL, DEPDC1, INIP,
GPR135, UBE2R2, MBNL2, DAAM1, MISP, PALLD, TSPAN4, KCNJ3, SPAG1, ELL, ZC2HC1C, SPATS2L, HAND1, C12orf79, KCNMB2, KHDC4, TOB1, TMEM178B, STOX2, SRSF6, EBF1, MAP9, NOVA2, TUT4, ST8SIA3,
SNX17, SMIM13, WASF2, SGK3, FOXN2, PLCE1, MYB, EGLN1, RPA3-AS1, CNN3, PDCD6, MLX, CHST11, ITPR1, NRN1, POGLUT3, PHIP, RTN4, YWHAE, CDSN, ZCCHC3, ITSN2, FAM168A, FOXO3, PAIP1,
ACVR1, SYNGR2, PRM2, TRIO, SGMS2, PDE7B, SLC35A1, ADAT2, SLC35A2, C19orf26, PAX5, POLR3G, SLC35G1, MTSS1, VGLL3, BICD1, GABRB1, CBLN4, ZNF451, DAB1, SLC7A14, AL590483.1, ZMPSTE24, PBX3, C8orf44-SGK3,
PDE7A, SMAD7, DUSP1, AK3, VPS36, TMED2, TSKU, SIK1, KIAA0087, SORT1, ANKIB1, CASP2, KLF7, MED14, PURA, DENND2C, UNC13C, ZC3H6, CCDC88A, FYCO1, DGCR2, CRISP3, ANGPTL1, FXR1, NTNG1,
GPR22, SOX11, MPP1, KCNC3, LDB3, SH3GLB2, RNF144B, PHF13, UBE2W, GPRASP3, CELF6, AJUBA, FEM1B, INTS6, FRMD4A, QSER1, TARBP1, EGR3, L1CAM, CITED2, ETF1, EVX2, OXSR1, GPRASP1, GCNT1,
CYCS, SINHCAF, ZNF398, CCDC177, RWDD4, STK26, GK, DCAF12, SNAP23, PRRT3, FGD4, B4GALNT1

Score weaker than -0.2, or not scored (633):
ABCE1, ABCF1, ABHD13, ABL2, ABTB3, ACER2, ACVR2A, ADAM10, ADAM22, ADD2, ADGRA2, ADGRL1, ADGRL3, ADK, AEBP2, AGO1, AGO2, AGO3, AHR, AKAP1, AKAP13, ALG9, AMMECR1L, AMOTL2, ANKHD1-EIF4EBP3,
ANKRD52, ANKS6, ANTXR2, ANXA11, AP3M1, AP5M1, APOB, ARHGAP6, ARHGDIA, ARID3A, ARID4A, ARL14EP, ARL4C, ARRDC3, ASAP1, ASB6, ASTN1, ASXL3, ATAD2B, ATG16L1, ATG7, ATP6V1C1, ATP8A1, ATP8A2, ATXN1,
ATXN1L, ATXN7, AZIN1, B3GALT1, B4GALT6, BABAM2, BCL2L13, BEND4, BHLHE41, BMP2, BMP2K, BPNT2, BPTF, BRMS1L, BRWD1, BRWD3, C1GALT1, C2orf68, C2orf69, C2orf71, C5orf30, C7orf41, C9orf114, CACNA1B, CACNA2D1,
CACNA2D2, CADM1, CASD1, CCDC50, CCDC71L, CCND3, CDC27, CDC73, CDH7, CDK1, CDK6, CDS2, CELSR3, CEP41, CEP85L, CFAP44, CGGBP1, CHL1, CHMP1B, CHST1, CLCC1, CLCN5, CLCN6, CLSTN2, CNIH4,
CNNM2, CNOT2, CNOT6, CNOT6L, COL13A1, COL25A1, COL4A4, COL5A1, CPEB1, CRACD, CREB3L1, CRISPLD2, CRTC1, CSE1L, CTC-432M15.3, CYB5B, CYLD, DAB2IP, DCAF10, DDHD1, DDI2, DENND5B, DEPTOR, DHCR24, DHX36,
DICER1, DIXDC1, DMRT3, DMXL1, DNAJB14, DNAL1, DONSON, DPY19L3, DPYSL5, DST, DUSP4, DYNC1I1, DYNC1LI2, DYRK1A, DYRK2, EBF4, EDC3, EFNA5, EI24, EIF2AK2, EIF2S1, EIF3A, EIF4EBP3, ELAPOR1, ELAVL4,
EML5, ENTPD1, ENY2, EP300, EPB41L4B, EPHA3, EPHA7, EPHB1, ERBB2, ERBB4, ERC1, ERG, ERLIN1, ERO1B, ESRRG, ETNK2, ETV3, EVI5L, EXT1, EYA3, EZR, F13A1, FAM151B, FAM167A, FAM171A1,
FARP1, FAT3, FBN1, FBXO28, FBXO33, FBXO41, FHL1, FICD, FIGN, FKBP15, FLNB, FN1, FNBP1L, FOCAD, FOSL2, FOXN3, FOXO1, FOXP2, FRK, FRMD5, GAB2, GABBR1, GALNT2, GALNT5, GAN,
GATA6, GDF6, GID4, GIT1, GIT2, GJC1, GLIPR2, GLRA3, GMFB, GMPS, GNAI3, GNG7, GPHN, GPR173, GPR85, GPRASP2, GREB1, GRHL2, GRIA1, GRID1, GRID2, GRIK3, GSPT1, GTPBP1, GUCY1A2,
GUF1, HDAC2, HDAC7, HDAC9, HEY2, HHIP, HIF1AN, HMGCLL1, HNF4A, HOXA9, HUNK, HYCC2, IER5L, IFFO2, IGF2BP1, IGSF10, IGSF3, IKZF1, IKZF3, ILRUN, INO80D, INPP4A, INSIG1, IQSEC2, IRF2BPL,
IRF6, IRS4, ITGB8, IVNS1ABP, JADE2, JAKMIP2, JMY, KCNA2, KCNJ14, KCNK10, KCTD16, KCTD7, KDM2B, KDM5A, KDM6A, KIAA1549, KIF3B, KLF13, KLHDC10, KLHL13, KLHL18, KLHL28, KLHL31, KMT2A, KPNA1,
LAMC1, LARP1, LARP4, LARP4B, LCA5, LCOR, LIMCH1, LIMS1, LIPG, LMCD1, LMOD1, LMTK2, LRP10, LRP12, LRP1B, LRRC8C, LUZP1, LYVE1, MAN1A2, MAP1B, MAP3K2, MAPK1IP1L, MAPRE1, MAPRE2, MBOAT2,
MCM10, MCMBP, MCTP2, MECOM, MED12L, MEF2D, METTL8, MGAT2, MGAT5, MIDEAS, MINDY3, MLLT1, MMD, MMP16, MOB3B, MORC3, MORF4L1, MRAS, MSL2, MSS51, MTARC1, MTDH, MYADM, MYO1D, MYO9A,
MYOZ2, MYT1L, N4BP1, NAA50, NAGPA, NAP1L1, NBEAL1, NCKAP1, NDNF, NF1, NFAT5, NFIC, NFX1, NHLRC3, NHS, NIPBL, NKAPL, NLGN2, NMT1, NNAT, NNMT, NPFFR1, NPR1, NPTX2, NSD3,
NSUN3, NUDT3, NUFIP2, NUP37, NUP50, NYAP2, OAS2, OCRL, OGDH, OGFRL1, OGT, OIP5, OPHN1, ORC4, OTUD6A, OTUD7A, OXCT1, PABIR1, PACS2, PAFAH1B2, PAK3, PAN3, PANK3, PAPPA, PAQR5,
PARPBP, PAX6, PCDH10, PCGF3, PCGF5, PCMT1, PCSK5, PDE11A, PDK4, PDXDC1, PHF12, PHF20L1, PHLDB1, PI4K2A, PIAS1, PLAG1, PLCB4, PLD1, PLEKHG3, PLEKHM1, PLOD2, PLXDC2, PLXNA3, PNISR, PNPLA8,
POMGNT1, POU2F1, POU3F3, POU4F1, PPFIBP1, PPM1A, PPM1H, PPP1R11, PPP1R15B, PPP1R9A, PPP1R9B, PRC1, PRDM1, PRDM16, PRKACA, PRLR, PRR14L, PRUNE2, PTAR1, PTCHD1, PTPN4, PYGO2, QKI, RAB10, RAB19,
RAB21, RAB22A, RAB23, RAB27A, RAB30, RAB35, RAB3B, RAB3C, RAB3GAP2, RABIF, RADIL, RALGAPB, RALGDS, RALGPS2, RAPGEF6, RAVER2, RDX, REPS2, RERE, RHBDD1, RICTOR, RILPL1, RIMBP2, RIMS3, RNF183,
RNF207, RNF208, RNF217, RNF4, RNF44, ROCK1, ROCK2, RORB, RP1-170O19.20, RPL36A-HNRNPH2, RPRD1B, RPS6KA6, RSF1, RSU1, RUNDC3B, S100PBP, S1PR1, SALL4, SAMD4A, SAR1B, SC5D, SCN1A, SCN2A, SCN3A, SCN8A,
SCN9A, SDC1, SDC2, SEMA6D, SEPHS1, SESN3, SEZ6L2, SF3A1, SFXN5, SH3BGRL2, SH3BGRL3, SH3BP4, SHANK2, SHROOM4, SIK2, SIM1, SKAP2, SKIL, SLC12A6, SLC18A2, SLC22A23, SLC23A2, SLC2A8, SLC30A10, SLC30A4,
SLC30A7, SLC30A9, SLC31A1, SLC35B4, SLC39A13, SLC44A2, SLC4A7, SLC6A6, SLC6A9, SLC7A8, SLC8A1, SLC9A2, SMCR8, SMG5, SMIM14, SNX18, SOCS7, SORCS1, SOS1, SOWAHB, SOX5, SOX6, SPCS1, SPEN, SPIN1,
SPPL2A, SPRY3, SPRY4, SPTBN2, SREK1, SRI, SS18L1, SSH1, ST8SIA1, STAM2, STARD13, STK10, STK17A, STK35, STK36, SUN2, SUPT3H, TACC1, TAOK1, TCF19, TCP11L2, TEAD1, TENM4, TFAP2B, THAP1,
THBS1, THBS2, TIAM1, TLR4, TLR6, TMEM108, TMEM127, TMEM181, TMEM184A, TMEM41A, TMEM47, TMEM68, TNK2, TNKS2, TNS1, TOPBP1, TOX, TOX2, TP53INP1, TP73, TPD52, TPGS2, TRABD2B, TRIB3, TRIM66,
TRIM71, TRIM8, TRMT1L, TSPAN14, TTBK2, TTYH3, TUB, TXNL1, UBE2H, UBE2K, UBE2L3, UBE3C, UBN2, UBXN10, UBXN7, UNC13A, UNKL, UPRT, USP15, USP36, UTP25, VANGL2, VAV2, VCL, VEZT,
VLDLR, VPS53, WDR76, WHAMM, WIPF1, WNK2, WSB1, XYLT1, YES1, YIPF4, ZBED3, ZBTB20, ZBTB37, ZBTB41, ZBTB7A, ZBTB8A, ZC3H15, ZDHHC2, ZDHHC5, ZEB2, ZFP3, ZFP36L2, ZHX2, ZIC2, ZMAT4,
ZNF189, ZNF2, ZNF24, ZNF292, ZNF532, ZNF704, ZNF827, ZSWIM5
